Organism: Mus musculus (translated from human by orthology)

Regulation collected from pathway and interaction resources:
Atm (Serine-protein kinase ATM) acts on [this gene product] [SPIKE; PMID 17525332]
Atr acts on [this gene product] [SPIKE; PMID 18077418]
Ar (Androgen receptor) regulates transcription of [this gene product] [HTRIdb; PMID 20610535]
Ctcf (Transcriptional repressor CTCF) regulates transcription of [this gene product] [PAZAR, ReMap, DoRothEA confidence B; PMID 21795385]
Esr2 (Estrogen receptor beta) regulates transcription of [this gene product] [PAZAR; PMID 21235772]
Hnf4a (Hepatocyte nuclear factor 4-alpha) regulates transcription of [this gene product] [HOCOMOCO, JASPAR, PAZAR, DoRothEA confidence C; PMID 21646355]

Target: Chd5
Identifier: E9PYL1